EMBL GEMs Paenibacillus apiarius NRRL B 23460: Sulfur metabolism
Organism: Paenibacillus apiarius NRRL B 23460
3 reactions and 1 gene.
The model file names no subsystems; reactions are grouped by the subsystem or pathway that their identifiers have in BiGG, VMH, KEGG or MetaCyc, so a group may be only a fragment of its pathway.

reaction | equation | compartment | EC | gene rule | PMID
APSR: Adenosine 5'-phosphosulfate reductase; | Adenosine 5'-phosphosulfate + Reduced thioredoxin → AMP + 2 H+ + Sulfite + Oxidized thioredoxin | cytosol | 1.8.4.10 | JSQ80_RS07705 [WP_087432332_1] | -
TSULR3e: Thiosulfate Reductase | 2 Reduced glutathione + Thiosulfate ⇌ Oxidized glutathione + Hydrogen sulfide + Sulfite | cytosol | 2.8.1.3 | - | -
MSULR: Metanesulfonate reductase  NADPH2 | 3 H2O + 3 NADP+ + Methanethiol ⇌ 4 H+ + Methanesulfonate + 3 NADPH | cytosol | 1.8.2.2 | - | -